# Lipoic acid metabolism - Flavobacterium commune
KEGG pathway fcm00785
Organism: Flavobacterium commune (Prokaryotes > Bacteria > Bacteroidota > Flavobacterium)
Projected from a reference pathway through KEGG orthologs, so not all of it need apply to this organism.
Class: Metabolism > Metabolism of cofactors and vitamins

## Pyruvate oxidation, pyruvate => acetyl-CoA (module M00307, complete in this genome)
1. Pyruvate + Thiamin diphosphate => 2-(alpha-Hydroxyethyl)thiamine diphosphate. Pyruvate + Thiamin diphosphate <=> 2-(alpha-Hydroxyethyl)thiamine diphosphate + CO2 (R00014, EC 1.2.4.1). Catalysed by pyruvate dehydrogenase E1 component subunit alpha: BIW12_03870; pyruvate dehydrogenase E1 component subunit beta: BIW12_10580.
2. 2-(alpha-Hydroxyethyl)thiamine diphosphate + Enzyme N6-(lipoyl)lysine <=> [Dihydrolipoyllysine-residue acetyltransferase] S-acetyldihydrolipoyllysine + Thiamin diphosphate (R03270, EC 1.2.4.1). Catalysed by pyruvate dehydrogenase E1 component subunit alpha: BIW12_03870; pyruvate dehydrogenase E1 component subunit beta: BIW12_10580.
3. [Dihydrolipoyllysine-residue acetyltransferase] S-acetyldihydrolipoyllysine => Acetyl-CoA + Enzyme N6-(dihydrolipoyl)lysine. Acetyl-CoA + Enzyme N6-(dihydrolipoyl)lysine <=> CoA + [Dihydrolipoyllysine-residue acetyltransferase] S-acetyldihydrolipoyllysine (R02569, EC 2.3.1.12). Catalysed by pyruvate dehydrogenase E2 component (dihydrolipoyllysine-residue acetyltransferase): BIW12_03875.
- Alternative to steps 1-3: Pyruvate => Acetyl-CoA. Pyruvate + CoA + NAD+ <=> Acetyl-CoA + CO2 + NADH + H+ (R00209, EC 1.2.1.104). Catalysed by pyruvate dehydrogenase E1 component subunit alpha: BIW12_03870; pyruvate dehydrogenase E1 component subunit beta: BIW12_10580; dihydrolipoyl dehydrogenase: BIW12_12285, BIW12_13185; pyruvate dehydrogenase E2 component (dihydrolipoyllysine-residue acetyltransferase): BIW12_03875.
4. Enzyme N6-(dihydrolipoyl)lysine <=> Enzyme N6-(lipoyl)lysine. Enzyme N6-(dihydrolipoyl)lysine + NAD+ <=> Enzyme N6-(lipoyl)lysine + NADH + H+ (R07618, EC 1.8.1.4). Catalysed by dihydrolipoyl dehydrogenase: BIW12_12285, BIW12_13185.

## Lipoic acid biosynthesis, plants and bacteria, octanoyl-ACP => dihydrolipoyl-E2/H (module M00881, complete in this genome)
1. Octanoyl-[acp] => [Lipoyl-carrier protein E2]-N6-octanoyl-L-lysine. Octanoyl-[acp] + Lipoyl-carrier protein E2 <=> [Lipoyl-carrier protein E2]-N6-octanoyl-L-lysine + Acyl-carrier protein (R12427, EC 2.3.1.181). Catalysed by lipoyl(octanoyl) transferase: BIW12_10885.
2. [Lipoyl-carrier protein E2]-N6-octanoyl-L-lysine => Enzyme N6-(dihydrolipoyl)lysine. [Lipoyl-carrier protein E2]-N6-octanoyl-L-lysine + [Fe-S] cluster scaffold protein carrying a [4Fe-4S]2+ cluster + 2 S-Adenosyl-L-methionine + 2 Reduced [2Fe-2S] ferredoxin + 8 H+ <=> Enzyme N6-(dihydrolipoyl)lysine + [Fe-S] cluster scaffold protein + 2 Hydrogen sulfide + 4 Fe2+ + 2 L-Methionine + 2 5'-Deoxyadenosine + 2 Oxidized [2Fe-2S] ferredoxin (R12423, EC 2.8.1.8). Catalysed by lipoyl synthase: BIW12_11730.
3. From the substrate of step 1: Octanoyl-[acp] => [Glycine cleavage system H]-N6-octanoyl-L-lysine. Octanoyl-[acp] + Glycine cleavage system H <=> [Glycine cleavage system H]-N6-octanoyl-L-lysine + Acyl-carrier protein (R12428, EC 2.3.1.181). Catalysed by lipoyl(octanoyl) transferase: BIW12_10885.
4. [Glycine cleavage system H]-N6-octanoyl-L-lysine => Dihydrolipoylprotein. [Glycine cleavage system H]-N6-octanoyl-L-lysine + [Fe-S] cluster scaffold protein carrying a [4Fe-4S]2+ cluster + 2 S-Adenosyl-L-methionine + 2 Reduced [2Fe-2S] ferredoxin + 8 H+ <=> Dihydrolipoylprotein + [Fe-S] cluster scaffold protein + 2 Hydrogen sulfide + 4 Fe2+ + 2 L-Methionine + 2 5'-Deoxyadenosine + 2 Oxidized [2Fe-2S] ferredoxin (R12424, EC 2.8.1.8). Catalysed by lipoyl synthase: BIW12_11730.

## Glycine cleavage system (module M00621, complete in this genome)
1. Glycine + Lipoylprotein <=> [Protein]-S8-aminomethyldihydrolipoyllysine + CO2 (R03425, EC 1.4.4.2). Catalysed by glycine cleavage system P protein (glycine dehydrogenase): BIW12_03755.
2. [Protein]-S8-aminomethyldihydrolipoyllysine + Tetrahydrofolate <=> Dihydrolipoylprotein + 5,10-Methylenetetrahydrofolate + Ammonia (R04125, EC 2.1.2.10). Catalysed by glycine cleavage system T protein (aminomethyltransferase): BIW12_12850.
3. Dihydrolipoylprotein <=> Lipoylprotein. Dihydrolipoylprotein + NAD+ <=> Lipoylprotein + NADH + H+ (R03815, EC 1.8.1.4). Catalysed by dihydrolipoyl dehydrogenase: BIW12_12285, BIW12_13185.
4. From the substrate of step 2: Glycine + Tetrahydrofolate => Ammonia + 5,10-Methylenetetrahydrofolate. Glycine + Tetrahydrofolate + NAD+ <=> 5,10-Methylenetetrahydrofolate + Ammonia + CO2 + NADH + H+ (R01221, EC 1.4.1.27). Catalysed by glycine cleavage system P protein (glycine dehydrogenase): BIW12_03755; dihydrolipoyl dehydrogenase: BIW12_12285, BIW12_13185; glycine cleavage system T protein (aminomethyltransferase): BIW12_12850; glycine cleavage system H protein: BIW12_08550.

## Further reactions
- 2-Oxoglutarate + Thiamin diphosphate => 3-Carboxy-1-hydroxypropyl-ThPP. 2-Oxoglutarate + Thiamin diphosphate <=> 3-Carboxy-1-hydroxypropyl-ThPP + CO2 (R00621, EC 1.2.4.2). Catalysed by 2-oxoglutarate dehydrogenase E1 component: BIW12_05085.
- 3-Carboxy-1-hydroxypropyl-ThPP + Enzyme N6-(lipoyl)lysine <=> [Dihydrolipoyllysine-residue succinyltransferase] S-succinyldihydrolipoyllysine + Thiamin diphosphate (R03316, EC 1.2.4.2). Catalysed by 2-oxoglutarate dehydrogenase E1 component: BIW12_05085.
- [Dihydrolipoyllysine-residue succinyltransferase] S-glutaryldihydrolipoyllysine => Enzyme N6-(dihydrolipoyl)lysine + Glutaryl-CoA. Glutaryl-CoA + Enzyme N6-(dihydrolipoyl)lysine <=> CoA + [Dihydrolipoyllysine-residue succinyltransferase] S-glutaryldihydrolipoyllysine (R02571, EC 2.3.1.61). Catalysed by 2-oxoglutarate dehydrogenase E2 component (dihydrolipoamide succinyltransferase): BIW12_01305, BIW12_05080.
- [Dihydrolipoyllysine-residue succinyltransferase] S-succinyldihydrolipoyllysine => Succinyl-CoA + Enzyme N6-(dihydrolipoyl)lysine. Succinyl-CoA + Enzyme N6-(dihydrolipoyl)lysine <=> CoA + [Dihydrolipoyllysine-residue succinyltransferase] S-succinyldihydrolipoyllysine (R02570, EC 2.3.1.61). Catalysed by 2-oxoglutarate dehydrogenase E2 component (dihydrolipoamide succinyltransferase): BIW12_01305, BIW12_05080.

## Modules complete in this genome
- Glycine cleavage system (M00621)
- Pyruvate oxidation, pyruvate => acetyl-CoA (M00307)
- Lipoic acid biosynthesis, plants and bacteria, octanoyl-ACP => dihydrolipoyl-E2/H (M00881)
